Organism: Arabidopsis thaliana
Source: MapMan bin assignment (PLAZA 5.0)

Genes assigned to this bin (2):
- AT2G19730 (Ribosomal L28e protein family)
- AT4G29410 (Ribosomal L28e protein family)

MapMan bin: Protein biosynthesis > ribosome biogenesis > large ribosomal subunit (LSU) > LSU proteome > component RPL28
Identifier: 17.1.2.1.29
Parent bin: Protein biosynthesis > ribosome biogenesis > large ribosomal subunit (LSU) > LSU proteome
